# RNA processing > pre-mRNA splicing > spliceosome assembly and disassembly > assembly factor (GEMIN2)

Organism: Brassica napus
Source: MapMan bin assignment (PLAZA 5.0)

Genes assigned to this bin (3):
- C04p69770
- C04p03710
- A05p03080

Identifier: 16.2.7.2
Parent bin: RNA processing > pre-mRNA splicing > spliceosome assembly and disassembly
